D-Amino acid metabolism - Pseudomonas synxantha LBUM223
KEGG pathway pfb00470
Organism: Pseudomonas synxantha LBUM223 (Prokaryotes > Bacteria > other Gammaproteobacteria > Pseudomonas)
The steps and any description are KEGG's general ones. This genome's genes are matched to them by orthology.
Class: Metabolism > Metabolism of other amino acids

Hydroxyproline degradation, trans-4-hydroxy-L-proline => 2-oxoglutarate (module M00948, complete in this genome):
(1) Hydroxyproline <=> cis-4-Hydroxy-D-proline (R03296, EC 5.1.1.8). Catalysed by 4-hydroxyproline epimerase: VO64_0473.
(2) cis-4-Hydroxy-D-proline => 1-Pyrroline-4-hydroxy-2-carboxylate. cis-4-Hydroxy-D-proline + Acceptor <=> 1-Pyrroline-4-hydroxy-2-carboxylate + Reduced acceptor (R11428, EC 1.5.99.-). Catalysed by D-hydroxyproline dehydrogenase: VO64_0476.
(3) 1-Pyrroline-4-hydroxy-2-carboxylate => 2,5-Dioxopentanoate. 1-Pyrroline-4-hydroxy-2-carboxylate + H2O <=> 2,5-Dioxopentanoate + Ammonia (R02280, EC 3.5.4.22). Catalysed by 1-pyrroline-4-hydroxy-2-carboxylate deaminase: VO64_0474.
(4) 2,5-Dioxopentanoate => 2-Oxoglutarate. 2,5-Dioxopentanoate + NADP+ + H2O <=> 2-Oxoglutarate + NADPH + H+ (R00264, EC 1.2.1.26). Catalysed by 2,5-dioxopentanoate dehydrogenase: VO64_0475, VO64_5544.

D-Arginine racemization, D-arginine => L-arginine (module M00947, complete in this genome):
(1) D-Arginine => 5-Guanidino-2-oxopentanoate. D-Arginine + Acceptor + H2O <=> 5-Guanidino-2-oxopentanoate + Ammonia + Reduced acceptor (R11018, EC 1.4.99.6). Catalysed by D-arginine dehydrogenase: VO64_5501.
(2) 5-Guanidino-2-oxopentanoate => L-Arginine. 5-Guanidino-2-oxopentanoate + NADH + H+ + Ammonia <=> L-Arginine + NAD+ + H2O (R11031, EC 1.4.1.25). Catalysed by L-arginine dehydrogenase: VO64_5502. Alternatively: 5-Guanidino-2-oxopentanoate + NADPH + H+ + Ammonia <=> L-Arginine + NADP+ + H2O (R11032, EC 1.4.1.25). Catalysed by L-arginine dehydrogenase: VO64_5502.

Further reactions:
- L-Arginine <=> D-Arginine (R00567, EC 5.1.1.10). Catalysed by amino-acid racemase: VO64_0376.
- L-Alanine <=> D-Alanine (R00401, EC 5.1.1.1). Catalysed by alanine racemase: VO64_2857.
- D-Alanine => D-Alanyl-D-alanine. ATP + 2 D-Alanine <=> ADP + Orthophosphate + D-Alanyl-D-alanine (R01150, EC 6.3.2.4). Catalysed by D-alanine-D-alanine ligase: VO64_3781, VO64_4028.
- L-Glutamine <=> D-Glutamine (R00579, EC 5.1.1.10). Catalysed by amino-acid racemase: VO64_0376.
- D-Glutamine => D-Glutamate. D-Glutamine + H2O <=> D-Glutamate + Ammonia (R01579, EC 3.5.1.2, 3.5.1.38). Catalysed by glutaminase: VO64_5658; glutamin-(asparagin-)ase: VO64_1240.
- D-Glutamate => UDP-N-acetylmuramoyl-L-alanyl-D-glutamate. ATP + UDP-N-acetylmuramoyl-L-alanine + D-Glutamate <=> ADP + Orthophosphate + UDP-N-acetylmuramoyl-L-alanyl-D-glutamate (R02783, EC 6.3.2.9). Catalysed by UDP-N-acetylmuramoylalanine--D-glutamate ligase: VO64_4024.
- L-Glutamate <=> D-Glutamate (R00260, EC 5.1.1.3). Catalysed by glutamate racemase: VO64_3820.
- L-Serine <=> D-Serine (R00589, EC 5.1.1.10). Catalysed by amino-acid racemase: VO64_0376.
- L-Ornithine <=> D-Ornithine (R00672, EC 5.1.1.10). Catalysed by amino-acid racemase: VO64_0376.
- D-Phenylalanine => Phenylpyruvate. D-Phenylalanine + H2O + Quinone <=> Phenylpyruvate + Ammonia + Hydroquinone (R01374, EC 1.4.5.1). Catalysed by D-amino-acid dehydrogenase: VO64_2614, VO64_2859.
- L-Cysteine <=> D-Cysteine (R00903, EC 5.1.1.10). Catalysed by amino-acid racemase: VO64_0376.
- D-Cysteine => Pyruvate. D-Cysteine + H2O <=> Hydrogen sulfide + Ammonia + Pyruvate (R01874, EC 4.4.1.15). Catalysed by D-cysteine desulfhydrase: VO64_3300.
- LL-2,6-Diaminoheptanedioate <=> meso-2,6-Diaminoheptanedioate (R02735, EC 5.1.1.7). Catalysed by diaminopimelate epimerase: VO64_0790, VO64_1313, VO64_2831.
- meso-2,6-Diaminoheptanedioate => L-Lysine. meso-2,6-Diaminoheptanedioate <=> L-Lysine + CO2 (R00451, EC 4.1.1.20). Catalysed by diaminopimelate decarboxylase: VO64_2830.
- L-Lysine <=> D-Lysine (R00460, EC 5.1.1.10). Catalysed by amino-acid racemase: VO64_0376.

Modules complete in this genome:
- D-Arginine racemization, D-arginine => L-arginine (M00947)
- Hydroxyproline degradation, trans-4-hydroxy-L-proline => 2-oxoglutarate (M00948)
